One subsystem of EMBL GEMs Glycomyces harbinensis CGMCC 4 3516, a genome-scale metabolic model of Glycomyces harbinensis CGMCC 4 3516: 13 reactions and 20 genes.
The model file names no subsystems; reactions are grouped by the subsystem or pathway that their identifiers have in BiGG, VMH, KEGG or MetaCyc, so a group may be only a fragment of its pathway.

1. Aspartate kinase, EC 2.7.2.4
   L-Aspartate + ATP ⇌ 4-Phospho-L-aspartate + ADP  (cytosol)
   Genes: WP_091037659.1

2. Aspartate-semialdehyde dehydrogenase, EC 1.2.1.11
   L-Aspartate 4-semialdehyde + NADP+ + Phosphate ⇌ 4-Phospho-L-aspartate + H+ + NADPH  (cytosol)
   Genes: WP_091037663.1

3. L-allo-threonine dehydrogenase, EC 1.1.1.381
   L-Allo-threonine + NADP+ ⇌ L-2-Amino-3-oxobutanoate + H+ + NADPH  (cytosol)
   Genes: WP_091033382.1

4. Homoserine dehydrogenase (NADPH), EC 1.1.1.3
   L-Homoserine + NADP+ ⇌ L-Aspartate 4-semialdehyde + H+ + NADPH  (cytosol)
   Genes: WP_091030797.1

5. Dihydrodipicolinate synthase
   L-Aspartate 4-semialdehyde + Pyruvate → 2,3-Dihydrodipicolinate + H+ + 2 H2O  (cytosol)
   Genes: WP_091029918.1 or WP_091031304.1

6. Dihydrodipicolinate reductase (NADPH), EC 1.3.1.26
   2,3-Dihydrodipicolinate + H+ + NADPH → NADP+ + 2,3,4,5-Tetrahydrodipicolinate  (cytosol)
   Genes: WP_091029937.1 or WP_091039906.1

7. Tetrahydrodipicolinate succinylase, EC 2.3.1.117
   H2O + Succinyl-CoA + 2,3,4,5-Tetrahydrodipicolinate → CoA + N-Succinyl-2-L-amino-6-oxoheptanedioate  (cytosol)
   Genes: WP_091030430.1 or WP_091031918.1

8. Succinyldiaminopimelate transaminase, EC 2.6.1.17
   2-Oxoglutarate + N-Succinyl-LL-2,6-diaminoheptanedioate ⇌ L-Glutamate + N-Succinyl-2-L-amino-6-oxoheptanedioate  (cytosol)
   Genes: WP_091028189.1 or WP_091040337.1

9. Homoserine kinase, EC 2.7.1.39
   ATP + L-Homoserine → ADP + H+ + O-Phospho-L-homoserine  (cytosol)
   Genes: WP_091031536.1

10. Threonine synthase, EC 4.2.3.1
   H2O + O-Phospho-L-homoserine → Phosphate + L-Threonine  (cytosol)
   Genes: WP_091030800.1 or WP_091032297.1

11. Succinyl-diaminopimelate desuccinylase, EC 3.5.1.18
   H2O + N-Succinyl-LL-2,6-diaminoheptanedioate → LL-2,6-Diaminoheptanedioate + Succinate  (cytosol)
   Genes: WP_091030427.1 or WP_091040658.1

12. Diaminopimelate epimerase, EC 5.1.1.7
   LL-2,6-Diaminoheptanedioate ⇌ Meso-2,6-Diaminoheptanedioate  (cytosol)
   Genes: WP_091031568.1

13. Diaminopimelate decarboxylase, EC 4.1.1.20
   Meso-2,6-Diaminoheptanedioate + H+ → CO2 + L-Lysine  (cytosol)
   Genes: WP_091027606.1 or WP_091030796.1

Subsystem: Threonine and Lysine Metabolism